One subsystem of EMBL GEMs Mesorhizobium alhagi CCNWXJ12 2, a genome-scale metabolic model of Mesorhizobium alhagi CCNWXJ12 2: 3 reactions.
The model file names no subsystems; reactions are grouped by the subsystem or pathway that their identifiers have in BiGG, VMH, KEGG or MetaCyc, so a group may be only a fragment of its pathway.

reaction | equation | compartment | EC | gene rule | PMID
PLIPA1E160 | H2O + Phosphatidylethanolamine (dihexadecanoyl, n-C16:0) -> 2-Acyl-sn-glycero-3-phosphoethanolamine (n-C16:0) + H+ + Hexadecanoate (n-C16:0) | cytosol | 3.1.1.32 | - | -
PLIPA1E180 | H2O + Phosphatidylethanolamine (dioctadecanoyl, n-C18:0) -> 2-Acyl-sn-glycero-3-phosphoethanolamine (n-C18:0) + H+ + Octadecanoate (n-C18:0) | cytosol | 3.1.1.32 | - | -
FAS200 | 3 H+ + Malonyl-CoA + 2 NADPH + Octadecanoate (n-C18:0) -> CO2 + CoA + H2O + 2 NADP+ + Arachidic acid | cytosol | - | - | -

Subsystem: Fatty Acid Metabolism